Isopentenyl diphosphate biosynthesis via DXP pathway in Salmonella bongori serovar 66:z41:- str. SA19983605

Class: Isoprenoid biosynthesis. Proteins placed by automatic annotation (unreviewed entries).

Sub-pathway: isopentenyl diphosphate from 1-deoxy-D-xylulose 5-phosphate
Step 1 of 6: 1-deoxy-D-xylulose-5-phosphate reductoisomerase (EC 1.1.1.267). Genes: dxr (LFZ56_17325, A0A248KDH5)
  2-C-methyl-D-erythritol 4-phosphate + NADP(+) = 1-deoxy-D-xylulose 5-phosphate + NADPH + H(+) [RHEA:13717]
Step 2 of 6: 2-C-methyl-D-erythritol 4-phosphate cytidylyltransferase (EC 2.7.7.60). Genes: ispD (LFZ56_04755, A0A248K798)
  2-C-methyl-D-erythritol 4-phosphate + CTP + H(+) = 4-CDP-2-C-methyl-D-erythritol + diphosphate [RHEA:13429]
Step 3 of 6: 4-(cytidine 5'-diphospho)-2-C-methyl-D-erythritol kinase (EC 2.7.1.148). Genes: ispE (LFZ56_09675, A0A248K8V9)
  4-CDP-2-C-methyl-D-erythritol + ATP = 4-CDP-2-C-methyl-D-erythritol 2-phosphate + ADP + H(+) [RHEA:18437]
Step 4 of 6: 2-C-methyl-D-erythritol 2,4-cyclodiphosphate synthase (EC 4.6.1.12). Genes: ispF (LFZ56_04760, A0A248K6A5)
  4-CDP-2-C-methyl-D-erythritol 2-phosphate = 2-C-methyl-D-erythritol 2,4-cyclic diphosphate + CMP [RHEA:23864]
Step 5 of 6: (E)-4-hydroxy-3-methylbut-2-enyl-diphosphate synthase (flavodoxin) (EC 1.17.7.3). Genes: ispG (LFZ56_06085, A0A248K6R2)
  (2E)-4-hydroxy-3-methylbut-2-enyl diphosphate + oxidized [flavodoxin] + H2O + 2 H(+) = 2-C-methyl-D-erythritol 2,4-cyclic diphosphate + reduced [flavodoxin] [RHEA:43604]
Step 6 of 6: 4-hydroxy-3-methylbut-2-enyl diphosphate reductase (EC 1.17.7.4). Genes: ispH (LFZ56_18180, A0A248KDB8)
  isopentenyl diphosphate + 2 oxidized [2Fe-2S]-[ferredoxin] + H2O = (2E)-4-hydroxy-3-methylbut-2-enyl diphosphate + 2 reduced [2Fe-2S]-[ferredoxin] + 2 H(+) [RHEA:24488]
  dimethylallyl diphosphate + 2 oxidized [2Fe-2S]-[ferredoxin] + H2O = (2E)-4-hydroxy-3-methylbut-2-enyl diphosphate + 2 reduced [2Fe-2S]-[ferredoxin] + 2 H(+) [RHEA:24825]
